A KEGG organism pathway
Organism: Thermus parvatiensis (Prokaryotes > Bacteria > Deinococcota > Thermus)
Projected from a reference pathway through KEGG orthologs, so not all of it need apply to this organism.

## Reactions
5-Oxopentanoate <=> Glutarate. 5-Oxopentanoate + NAD+ + H2O <=> Glutarate + NADH + H+ (R02401, EC 1.2.1.20). Catalysed by succinate-semialdehyde dehydrogenase / glutarate-semialdehyde dehydrogenase: gabD (AV541_05695).
[Dihydrolipoyllysine-residue succinyltransferase] S-glutaryldihydrolipoyllysine => Glutaryl-CoA. Glutaryl-CoA + Enzyme N6-(dihydrolipoyl)lysine <=> CoA + [Dihydrolipoyllysine-residue succinyltransferase] S-glutaryldihydrolipoyllysine (R02571, EC 2.3.1.61). Catalysed by 2-oxoglutarate dehydrogenase E2 component (dihydrolipoamide succinyltransferase): AV541_00395.
Enzyme N6-(dihydrolipoyl)lysine => Enzyme N6-(lipoyl)lysine. Enzyme N6-(dihydrolipoyl)lysine + NAD+ <=> Enzyme N6-(lipoyl)lysine + NADH + H+ (R07618, EC 1.8.1.4). Catalysed by dihydrolipoyl dehydrogenase: AV541_00050, AV541_00390.

The pathway described above: Lysine degradation - Thermus parvatiensis
KEGG pathway tpar00310
Class: Metabolism > Amino acid metabolism
